Isoprenoid biosynthesis in archaeon GW2011 AR10

Genome GCA_000830275.1 (Other_Archaea); 6 of 18 orthologous groups present.

- PksG, 3-hydroxy-3-methylglutaryl CoA synthase (COG3425; EC 2.3.3.10): QT03_C0001G1024 (AJF60510.1, 348 aa)
  acetoacetyl-CoA + acetyl-CoA + H2O = (3S)-3-hydroxy-3-methylglutaryl-CoA + CoA + H(+)
- HMG1, Hydroxymethylglutaryl-CoA reductase (COG1257; EC 1.1.1.34): QT03_C0001G1023 (AJF60509.1, 416 aa)
  (R)-mevalonate + 2 NADP(+) + CoA = (3S)-3-hydroxy-3-methylglutaryl-CoA + 2 NADPH + 2 H(+)
- ERG12, Mevalonate kinase (COG1577; EC 2.7.1.36): QT03_C0001G1031 (AJF60517.1, 310 aa), QT03_C0001G1034 (AJF60520.1, 373 aa)
  (R)-mevalonate + ATP = (R)-5-phosphomevalonate + ADP + H(+)
- MVD1, Mevalonate pyrophosphate decarboxylase (COG3407; EC 4.1.1.33): QT03_C0001G1032 (AJF60518.1, 330 aa)
  (R)-5-diphosphomevalonate + ATP = isopentenyl diphosphate + ADP + CO2 + phosphate
- Idi, Isopentenyldiphosphate isomerase (COG1443; EC 5.3.3.2): QT03_C0001G1035 (AJF60521.1, 178 aa), QT03_C0001G1148 (AJF60631.1, 168 aa)
  isopentenyl diphosphate = dimethylallyl diphosphate
- IspA, Geranylgeranyl pyrophosphate synthase (COG0142; EC 2.5.1.10): QT03_C0001G1097 (AJF60580.1, 353 aa)
  isopentenyl diphosphate + (2E)-geranyl diphosphate = (2E,6E)-farnesyl diphosphate + diphosphate
Not found in this genome: GlpA (COG0578), GpsA (COG0240), DAK1 (COG2376), GldA (COG0371), ERG8 (COG3890), LldD (COG1304), Dxr (COG0743), IspD (COG1211), IspE (COG1947), IspF (COG0245), IspG (COG0821), IspH (COG0761)
